Pyruvate oxidation in Stackebrandtia nassauensis DSM 44728

Genome GCF_000024545.1 (Actinomycetota); 7 of 10 orthologous groups present.

- AcoB, Pyruvate/2-oxoglutarate/acetoin dehydrogenase complex, dehydrogenase (E1) component, beta subunit (COG0022; EC 1.2.4.1): SNAS_RS17095 (WP_013018702.1, 335 aa), SNAS_RS30025 (WP_013021264.1, 328 aa)
- AceF, Pyruvate/2-oxoglutarate dehydrogenase complex, dihydrolipoamide acyltransferase (E2) component (COG0508; EC 2.3.1.12): SNAS_RS17100 (WP_041624988.1, 411 aa), SNAS_RS20720 (WP_013019421.1, 583 aa), SNAS_RS25450 (WP_013020352.1, 1225 aa), SNAS_RS30030 (WP_013021265.1, 469 aa)
- PorA, Pyruvate:ferredoxin oxidoreductase or related 2-oxoacid:ferredoxin oxidoreductase, alpha subunit (COG0674; EC 1.2.7.1): SNAS_RS02740 (WP_013015837.1, 617 aa)
- PorB, Pyruvate:ferredoxin oxidoreductase or related 2-oxoacid:ferredoxin oxidoreductase, beta subunit (COG1013; EC 1.2.7.1): SNAS_RS02745 (WP_013015838.1, 341 aa), SNAS_RS28020 (WP_013020865.1, 373 aa)
- PorG, Pyruvate:ferredoxin oxidoreductase or related 2-oxoacid:ferredoxin oxidoreductase, gamma subunit (COG1014; EC 1.2.7.1): SNAS_RS02740 (WP_013015837.1, 617 aa)
- AcoA, TPP-dependent pyruvate or acetoin dehydrogenase subunit alpha (COG1071; EC 1.2.4.1): SNAS_RS17090 (WP_013018701.1, 326 aa), SNAS_RS30020 (WP_013021263.1, 385 aa)
- AceE, Pyruvate dehydrogenase complex, dehydrogenase (E1) component (COG2609; EC 1.2.4.1): SNAS_RS23700 (WP_211207482.1, 904 aa)
Not found in this genome: PorD (COG1144), PflD (COG1882), PDC1 (COG3961)
